Streptococcus pneumoniae TIGR4: enzymatic reactions outside pathways, EC 2.1

Source: SPNE170187Cyc

Reactions:
- 5 H+ + selenohomocysteine + 5-methyltetrahydropteroyltri-L-glutamate <=> selenomethionine + tetrahydropteroyl tri-L-glutamate (EC 2.1.1.14; RXN-12730)
   enzyme: 5-methyltetrahydropteroyltriglutamate--homocysteine S-methyltransferase, encoded by SP_0585; located in cytoplasm
- guanine745 in 23S rRNA + S-adenosyl-L-methionine <=> N1-methylguanine745 in 23S rRNA + S-adenosyl-L-homocysteine + H+ (EC 2.1.1.187; RXN-11573)
   enzyme: rRNA (guanine-N1-)-methyltransferase, encoded by SP_2103; located in cytoplasm
- 10-formyl-tetrahydrofolate + L-methionyl-tRNAfmet <=> tetrahydrofolate + N-formyl-L-methionyl-tRNAfmet (EC 2.1.2.9; METHIONYL-TRNA-FORMYLTRANSFERASE-RXN)
   enzyme: methionyl-tRNA formyltransferase, encoded by fmt (SP_1735); located in cytoplasm
- guanine9 in tRNA + S-adenosyl-L-methionine <=> N1-methylguanine9 in tRNA + S-adenosyl-L-homocysteine + H+ (EC 2.1.1.221; RXN-12459)
   enzyme: tRNA (guanine-N(1)-)-methyltransferase, encoded by trmD (SP_0779); located in cytoplasm
- guanine37 in tRNA + S-adenosyl-L-methionine <=> N1-methylguanine37 in tRNA + S-adenosyl-L-homocysteine + H+ (EC 2.1.1.228; RXN-12458)
   enzyme: tRNA (guanine-N(1)-)-methyltransferase, encoded by trmD (SP_0779); located in cytoplasm
- a tRNA containing 5-aminomethyl-2-thiouridine + S-adenosyl-L-methionine <=> S-adenosyl-L-homocysteine + a 5-methylaminomethyl-2-thiouridine in tRNA + H+ (EC 2.1.1.61; RXN0-5144)
   enzyme: tRNA-specific 2-thiouridylase MnmA, encoded by mnmA (SP_0118); located in cytoplasm
- L-ornithine + carbamoyl-phosphate <=> H+ + L-citrulline + phosphate (EC 2.1.3.3; RXN-13482)
   enzyme: ornithine carbamoyltransferase, encoded by SP_2150; located in cytoplasm
- guanine46 in tRNA + S-adenosyl-L-methionine <=> N7-methylguanine46 in tRNA + S-adenosyl-L-homocysteine (EC 2.1.1.33; TRNA-GUANINE-N7--METHYLTRANSFERASE-RXN)
   enzyme: tRNA (guanine-N(7)-)-methyltransferase, encoded by trmB (SP_0550); located in unknown space
- a [protein]-L-cysteine + a DNA containing 6-O-methylguanine <=> a [protein]-S-methyl-L-cysteine + DNA (without 6-O-methylguanine) (EC 2.1.1.63; 2.1.1.63-RXN)
   enzyme: methylated-DNA--protein-cysteine S-methyltransferase, encoded by SP_1463; located in unknown space
